Chondroitin sulfate biosynthesis in Pandion haliaetus

Class: Glycan metabolism. Proteins placed by automatic annotation (unreviewed entries).

Member: protein xylosyltransferase (EC 2.4.2.26). Genes: Xylt1 (PANHAL_R06047, A0A7L2WCT1), Xylt2 (PANHAL_R07953, A0A7L2WCU5)
  L-seryl-[protein] + UDP-alpha-D-xylose = 3-O-(beta-D-xylosyl)-L-seryl-[protein] + UDP + H(+) [RHEA:50192]
